One subsystem of Psychrobacter_glaciei_S2_bc02_testmultiplegenomes (TheMEMOLab/SalmonMicrobialGenomeAtlas_SMGA), a genome-scale metabolic model of Psychrobacter glaciei: 82 reactions and 121 genes.

1. Demand for ATP, Cytosolic
   ATP + H2O -> ADP + H+ + phosphate  (cytosol)

2. DNA replication
   -> DNA replication  (cytosol)
   Genes: (Psychrobacter_glaciei_S2_bc02__testmultiplegenomes.RAST.CDS.938 or Psychrobacter_glaciei_S2_bc02__testmultiplegenomes.RAST.CDS.936 or Psychrobacter_glaciei_S2_bc02__testmultiplegenomes.RAST.CDS.937) or (Psychrobacter_glaciei_S2_bc02__testmultiplegenomes.RAST.CDS.2927 and Psychrobacter_glaciei_S2_bc02__testmultiplegenomes.RAST.CDS.2926 and (Psychrobacter_glaciei_S2_bc02__testmultiplegenomes.RAST.CDS.180 or Psychrobacter_glaciei_S2_bc02__testmultiplegenomes.RAST.CDS.181) and Psychrobacter_glaciei_S2_bc02__testmultiplegenomes.RAST.CDS.1135 and (Psychrobacter_glaciei_S2_bc02__testmultiplegenomes.RAST.CDS.1971 or Psychrobacter_glaciei_S2_bc02__testmultiplegenomes.RAST.CDS.1972) and (Psychrobacter_glaciei_S2_bc02__testmultiplegenomes.RAST.CDS.2494 or Psychrobacter_glaciei_S2_bc02__testmultiplegenomes.RAST.CDS.2493 or Psychrobacter_glaciei_S2_bc02__testmultiplegenomes.RAST.CDS.2492) and Psychrobacter_glaciei_S2_bc02__testmultiplegenomes.RAST.CDS.1973 and (Psychrobacter_glaciei_S2_bc02__testmultiplegenomes.RAST.CDS.1977 or Psychrobacter_glaciei_S2_bc02__testmultiplegenomes.RAST.CDS.1976) and (Psychrobacter_glaciei_S2_bc02__testmultiplegenomes.RAST.CDS.398 or Psychrobacter_glaciei_S2_bc02__testmultiplegenomes.RAST.CDS.1319) and (Psychrobacter_glaciei_S2_bc02__testmultiplegenomes.RAST.CDS.588 or Psychrobacter_glaciei_S2_bc02__testmultiplegenomes.RAST.CDS.589) and Psychrobacter_glaciei_S2_bc02__testmultiplegenomes.RAST.CDS.1238 and Psychrobacter_glaciei_S2_bc02__testmultiplegenomes.RAST.CDS.748 and Psychrobacter_glaciei_S2_bc02__testmultiplegenomes.RAST.CDS.2813 and Psychrobacter_glaciei_S2_bc02__testmultiplegenomes.RAST.CDS.1375) or Psychrobacter_glaciei_S2_bc02__testmultiplegenomes.RAST.CDS.2044 or Psychrobacter_glaciei_S2_bc02__testmultiplegenomes.RAST.CDS.72

3. Protein biosynthesis
   -> Protein biosynthesis  (cytosol)
   Genes: (Psychrobacter_glaciei_S2_bc02__testmultiplegenomes.RAST.CDS.1007 and Psychrobacter_glaciei_S2_bc02__testmultiplegenomes.RAST.CDS.2746 and Psychrobacter_glaciei_S2_bc02__testmultiplegenomes.RAST.CDS.1180 and Psychrobacter_glaciei_S2_bc02__testmultiplegenomes.RAST.CDS.2567 and Psychrobacter_glaciei_S2_bc02__testmultiplegenomes.RAST.CDS.2730 and Psychrobacter_glaciei_S2_bc02__testmultiplegenomes.RAST.CDS.2725 and Psychrobacter_glaciei_S2_bc02__testmultiplegenomes.RAST.CDS.837 and Psychrobacter_glaciei_S2_bc02__testmultiplegenomes.RAST.CDS.2724 and (Psychrobacter_glaciei_S2_bc02__testmultiplegenomes.RAST.CDS.2740 or Psychrobacter_glaciei_S2_bc02__testmultiplegenomes.RAST.CDS.2739) and Psychrobacter_glaciei_S2_bc02__testmultiplegenomes.RAST.CDS.2706 and Psychrobacter_glaciei_S2_bc02__testmultiplegenomes.RAST.CDS.1357 and (Psychrobacter_glaciei_S2_bc02__testmultiplegenomes.RAST.CDS.1957 or Psychrobacter_glaciei_S2_bc02__testmultiplegenomes.RAST.CDS.1958) and (Psychrobacter_glaciei_S2_bc02__testmultiplegenomes.RAST.CDS.142 or Psychrobacter_glaciei_S2_bc02__testmultiplegenomes.RAST.CDS.141) and Psychrobacter_glaciei_S2_bc02__testmultiplegenomes.RAST.CDS.1832 and Psychrobacter_glaciei_S2_bc02__testmultiplegenomes.RAST.CDS.2736 and Psychrobacter_glaciei_S2_bc02__testmultiplegenomes.RAST.CDS.1754 and Psychrobacter_glaciei_S2_bc02__testmultiplegenomes.RAST.CDS.1617 and Psychrobacter_glaciei_S2_bc02__testmultiplegenomes.RAST.CDS.1593 and Psychrobacter_glaciei_S2_bc02__testmultiplegenomes.RAST.CDS.1730 and Psychrobacter_glaciei_S2_bc02__testmultiplegenomes.RAST.CDS.1727 and Psychrobacter_glaciei_S2_bc02__testmultiplegenomes.RAST.CDS.1969 and Psychrobacter_glaciei_S2_bc02__testmultiplegenomes.RAST.CDS.1729 and Psychrobacter_glaciei_S2_bc02__testmultiplegenomes.RAST.CDS.2715 and Psychrobacter_glaciei_S2_bc02__testmultiplegenomes.RAST.CDS.1356 and Psychrobacter_glaciei_S2_bc02__testmultiplegenomes.RAST.CDS.836 and Psychrobacter_glaciei_S2_bc02__testmultiplegenomes.RAST.CDS.2721 and Psychrobacter_glaciei_S2_bc02__testmultiplegenomes.RAST.CDS.2704 and Psychrobacter_glaciei_S2_bc02__testmultiplegenomes.RAST.CDS.2742 and Psychrobacter_glaciei_S2_bc02__testmultiplegenomes.RAST.CDS.2931 and Psychrobacter_glaciei_S2_bc02__testmultiplegenomes.RAST.CDS.2722 and Psychrobacter_glaciei_S2_bc02__testmultiplegenomes.RAST.CDS.1063 and Psychrobacter_glaciei_S2_bc02__testmultiplegenomes.RAST.CDS.2728 and Psychrobacter_glaciei_S2_bc02__testmultiplegenomes.RAST.CDS.2078 and Psychrobacter_glaciei_S2_bc02__testmultiplegenomes.RAST.CDS.2727 and Psychrobacter_glaciei_S2_bc02__testmultiplegenomes.RAST.CDS.2714 and Psychrobacter_glaciei_S2_bc02__testmultiplegenomes.RAST.CDS.2719 and Psychrobacter_glaciei_S2_bc02__testmultiplegenomes.RAST.CDS.2738 and Psychrobacter_glaciei_S2_bc02__testmultiplegenomes.RAST.CDS.1527 and Psychrobacter_glaciei_S2_bc02__testmultiplegenomes.RAST.CDS.2737 and Psychrobacter_glaciei_S2_bc02__testmultiplegenomes.RAST.CDS.1431 and Psychrobacter_glaciei_S2_bc02__testmultiplegenomes.RAST.CDS.1430 and Psychrobacter_glaciei_S2_bc02__testmultiplegenomes.RAST.CDS.2723 and Psychrobacter_glaciei_S2_bc02__testmultiplegenomes.RAST.CDS.2720 and Psychrobacter_glaciei_S2_bc02__testmultiplegenomes.RAST.CDS.2553 and Psychrobacter_glaciei_S2_bc02__testmultiplegenomes.RAST.CDS.2733 and Psychrobacter_glaciei_S2_bc02__testmultiplegenomes.RAST.CDS.1892 and (Psychrobacter_glaciei_S2_bc02__testmultiplegenomes.RAST.CDS.2880 or Psychrobacter_glaciei_S2_bc02__testmultiplegenomes.RAST.CDS.2879) and Psychrobacter_glaciei_S2_bc02__testmultiplegenomes.RAST.CDS.1751 and Psychrobacter_glaciei_S2_bc02__testmultiplegenomes.RAST.CDS.2726 and (Psychrobacter_glaciei_S2_bc02__testmultiplegenomes.RAST.CDS.3029 or Psychrobacter_glaciei_S2_bc02__testmultiplegenomes.RAST.CDS.3028) and Psychrobacter_glaciei_S2_bc02__testmultiplegenomes.RAST.CDS.591 and Psychrobacter_glaciei_S2_bc02__testmultiplegenomes.RAST.CDS.1594 and Psychrobacter_glaciei_S2_bc02__testmultiplegenomes.RAST.CDS.2705 and Psychrobacter_glaciei_S2_bc02__testmultiplegenomes.RAST.CDS.2331 and Psychrobacter_glaciei_S2_bc02__testmultiplegenomes.RAST.CDS.2732 and Psychrobacter_glaciei_S2_bc02__testmultiplegenomes.RAST.CDS.2923 and (Psychrobacter_glaciei_S2_bc02__testmultiplegenomes.RAST.CDS.1651 or Psychrobacter_glaciei_S2_bc02__testmultiplegenomes.RAST.CDS.1652) and Psychrobacter_glaciei_S2_bc02__testmultiplegenomes.RAST.CDS.1584 and Psychrobacter_glaciei_S2_bc02__testmultiplegenomes.RAST.CDS.2717 and Psychrobacter_glaciei_S2_bc02__testmultiplegenomes.RAST.CDS.2731 and Psychrobacter_glaciei_S2_bc02__testmultiplegenomes.RAST.CDS.2928 and Psychrobacter_glaciei_S2_bc02__testmultiplegenomes.RAST.CDS.1728 and Psychrobacter_glaciei_S2_bc02__testmultiplegenomes.RAST.CDS.2716 and Psychrobacter_glaciei_S2_bc02__testmultiplegenomes.RAST.CDS.1690 and Psychrobacter_glaciei_S2_bc02__testmultiplegenomes.RAST.CDS.838 and Psychrobacter_glaciei_S2_bc02__testmultiplegenomes.RAST.CDS.2924 and Psychrobacter_glaciei_S2_bc02__testmultiplegenomes.RAST.CDS.2718 and (Psychrobacter_glaciei_S2_bc02__testmultiplegenomes.RAST.CDS.2815 or Psychrobacter_glaciei_S2_bc02__testmultiplegenomes.RAST.CDS.2816) and Psychrobacter_glaciei_S2_bc02__testmultiplegenomes.RAST.CDS.1585 and Psychrobacter_glaciei_S2_bc02__testmultiplegenomes.RAST.CDS.2734 and Psychrobacter_glaciei_S2_bc02__testmultiplegenomes.RAST.CDS.2729 and (Psychrobacter_glaciei_S2_bc02__testmultiplegenomes.RAST.CDS.23 or Psychrobacter_glaciei_S2_bc02__testmultiplegenomes.RAST.CDS.24) and Psychrobacter_glaciei_S2_bc02__testmultiplegenomes.RAST.CDS.2930) or Psychrobacter_glaciei_S2_bc02__testmultiplegenomes.RAST.CDS.2233 or Psychrobacter_glaciei_S2_bc02__testmultiplegenomes.RAST.CDS.2243 or Psychrobacter_glaciei_S2_bc02__testmultiplegenomes.RAST.CDS.1586 or Psychrobacter_glaciei_S2_bc02__testmultiplegenomes.RAST.CDS.1583

4. RNA transcription
   -> RNA transcription  (cytosol)
   Genes: Psychrobacter_glaciei_S2_bc02__testmultiplegenomes.RAST.CDS.71 and Psychrobacter_glaciei_S2_bc02__testmultiplegenomes.RAST.CDS.1342 and Psychrobacter_glaciei_S2_bc02__testmultiplegenomes.RAST.CDS.1968 and Psychrobacter_glaciei_S2_bc02__testmultiplegenomes.RAST.CDS.2071 and (Psychrobacter_glaciei_S2_bc02__testmultiplegenomes.RAST.CDS.1582 or Psychrobacter_glaciei_S2_bc02__testmultiplegenomes.RAST.CDS.1580 or Psychrobacter_glaciei_S2_bc02__testmultiplegenomes.RAST.CDS.1581 or Psychrobacter_glaciei_S2_bc02__testmultiplegenomes.RAST.CDS.1579) and (Psychrobacter_glaciei_S2_bc02__testmultiplegenomes.RAST.CDS.1581 or Psychrobacter_glaciei_S2_bc02__testmultiplegenomes.RAST.CDS.1579 or Psychrobacter_glaciei_S2_bc02__testmultiplegenomes.RAST.CDS.1580 or Psychrobacter_glaciei_S2_bc02__testmultiplegenomes.RAST.CDS.1582) and Psychrobacter_glaciei_S2_bc02__testmultiplegenomes.RAST.CDS.2741 and Psychrobacter_glaciei_S2_bc02__testmultiplegenomes.RAST.CDS.2527

Boundary reactions, cytosol, leaves the system: 5-deoxyribose; KDO(2)-lipid IV(A) with laurate.

Boundary reactions, extracellular space, both ways: 1,2-Diacyl-sn-glycerol (dioctadecanoyl, n-C18:0); 2-Hydroxyphenylacetate; Acetate; Acetoacetate; Acetaldehyde; D-alanine; L-alanine; D-Alanyl-D-alanine; L-arginine; L-asparagine; L-aspartate; (R)-3-hydroxybutyrate; Biotin; Butyrate; calcium(2+); Cob(I)alamin; Cadmium; L-cysteinylglycine; Choline; Chloride; Carbon dioxide; Co2+; Cu2+; laurate; Ethanol; Fe3+; Folate; L-glutamate; Glycine; glycine betaine; proton; Water; Hg2+; L-histidine; L-isoleucine; potassium; D-lactate; L-leucine; L-lysine; D-Methionine; L-methionine; L-methionine-R-sulfoxide; L-Methionine Sulfoxide; magnesium; Mn2+; Sodium; Ammonium; nickel; NMN; O2; Ornithine; oxalate(2-); Lead; L-phenylalanine; Protoheme; hydrogenphosphate; (R)-Pantothenate; Diphosphate; Phosphonate; L-proline; Putrescine; Pyridoxal; Riboflavin; Siroheme; sulfate; Spermidine; Succinate; Thiamin; Thymine; L-tryptophan; thiosulfate(2-); tetradecanoate (n-C14:0); uracil; L-valine; Zinc.

Boundary reactions, cytosol, both ways: Produced biomass.

Subsystem: Exchange/demand reaction